Organism: Rattus norvegicus (translated from human by orthology)

Regulation collected from pathway and interaction resources:
- Signalling regulators without a cited paper, each activates [this gene product]: Tp53 [Wang]
- A0A0G2JSI8 regulates transcription of [this gene product] [HTRIdb; PMID 20610535]
- Binding partners, no direction known: Cdc42 [SPIKE; PMID 20936779]; Map3k7 [HINT, HPRD; PMID 17709393, 18286207]

Target: Vrk2
Identifier: A0A0G2JVP1